Ligand: PCDHB6
Organism: Sus scrofa

Receptors in cell-cell communication lists:
- PCDHB6: listed by ConnectomeDB2025; inferred from the human pair; PMID 25171406